Organism: Paenibacillus elgii. Proteins placed by automatic annotation (unreviewed entries).

Sub-pathway: D-ribose 5-phosphate from beta-D-ribopyranose
Step 1 of 2: D-ribose pyranase (EC 5.4.99.62). Genes: rbsD (AV654_27525, A0A163VMD1)
  beta-D-ribopyranose = beta-D-ribofuranose [RHEA:25432]
Step 2 of 2: ribokinase (EC 2.7.1.15). Genes: rbsK (AV654_05355, A0A163TDV3), rbsK (AV654_27520, A0A163VMA8)
  D-ribose + ATP = D-ribose 5-phosphate + ADP + H(+) [RHEA:13697]

Pathway: D-ribose degradation (carbohydrate metabolism) in Paenibacillus elgii.
